Predicted complex ACSS1-NDUFS7
Organism: Homo sapiens
Complex Portal accession: CPX-22114

Components:
- NDUFS7 (NADH dehydrogenase [ubiquinone] iron-sulfur protein 7, mitochondrial, UniProt O75251)
- ACSS1 (Acetyl-coenzyme A synthetase 2-like, mitochondrial, UniProt Q9NUB1)

hu.MAP: huMAP3_14153.1
Evidence: machine learning method evidence used in automatic assertion (ECO:0008004)